IMP biosynthesis via salvage pathway in Virgisporangium ochraceum

Class: Purine metabolism. Proteins placed by automatic annotation (unreviewed entries).

Sub-pathway: IMP from hypoxanthine
Step 1 of 1: hypoxanthine phosphoribosyltransferase (EC 2.4.2.8). Genes: hpt (Voc01_095760, A0A8J4A2Q4)
  IMP + diphosphate = hypoxanthine + 5-phospho-alpha-D-ribose 1-diphosphate [RHEA:17973]
  GMP + diphosphate = guanine + 5-phospho-alpha-D-ribose 1-diphosphate [RHEA:25424]
